One subsystem of Gut microbiome atlas model msp_0420, a genome-scale metabolic model of unclassified Ruminococcus (metagenomic species pangenome msp_0420): 3 reactions.
The model file names no subsystems; reactions are grouped by the subsystem or pathway that their identifiers have in BiGG, VMH, KEGG or MetaCyc, so a group may be only a fragment of its pathway.

1. Acetyl-CoA:orthophosphate acetyltransferase, EC 2.3.1.8
   Phosphate + Acetyl-CoA + H+ ⇌ CoA + Acetylphosphate  (cytosol)

2. ATP:acetate phosphotransferase, EC 2.7.2.1, 2.7.2.15
   ADP + Acetylphosphate → ATP + Acetate + H+  (cytosol)

3. (5-Glutamyl)-peptide:amino-acid 5-glutamyltransferase, EC 2.3.2.2
   H+ + Taurine + (5-L-Glutamyl)-peptide ⇌ 5-Glutamyl-taurine + Peptide  (cytosol)

Subsystem: Taurine and hypotaurine metabolism